Organism: Avicennia marina
Source: MapMan bin assignment (PLAZA 5.0)

Genes assigned to this bin (2):
- MSTRG.14437
- MSTRG.5828

MapMan bin: RNA biosynthesis > RNA polymerase II-dependent transcription > transcription co-activation > TAF module shared with SAGA/TFIId complexes > component TAF12
Identifier: 15.3.4.1.5
Parent bin: RNA biosynthesis > RNA polymerase II-dependent transcription > transcription co-activation > TAF module shared with SAGA/TFIId complexes
